MapMan bin: Carbohydrate metabolism > sucrose metabolism > translocation
Species: Selaginella moellendorffii
Database: MapMan bin assignment (PLAZA 5.0)
Identifier: 3.1.3
Parent bin: Carbohydrate metabolism > sucrose metabolism
Child terms with annotated genes: Carbohydrate metabolism > sucrose metabolism > translocation > sucrose transporter (1)

Carbohydrate metabolism > sucrose metabolism > translocation > sucrose transporter (1):
SMO351G0087
